Peptidoglycan biosynthesis in Thalassovita mangrovi

Class: Cell wall biogenesis. Proteins placed by automatic annotation (unreviewed entries).

Member: D-alanine--D-alanine ligase (EC 6.3.2.4). Genes: ddl (GR167_10395, A0A6L8LI50)
  2 D-alanine + ATP = D-alanyl-D-alanine + ADP + phosphate + H(+) [RHEA:11224]
Member: UDP-N-acetylmuramate dehydrogenase (EC 1.3.1.98). Genes: murB (GR167_10390, A0A6L8LL15)
  UDP-N-acetyl-alpha-D-muramate + NADP(+) = UDP-N-acetyl-3-O-(1-carboxyvinyl)-alpha-D-glucosamine + NADPH + H(+) [RHEA:12248]
Member: glutamate racemase (EC 5.1.1.3). Genes: murI (GR167_02065, A0A6L8LEF7)
  L-glutamate = D-glutamate [RHEA:12813]
Member: UDP-N-acetylmuramoyl-L-alanine--D-glutamate ligase (EC 6.3.2.9). Genes: murD (GR167_10340, A0A6L8LL06)
  UDP-N-acetyl-alpha-D-muramoyl-L-alanine + D-glutamate + ATP = UDP-N-acetyl-alpha-D-muramoyl-L-alanyl-D-glutamate + ADP + phosphate + H(+) [RHEA:16429]
Member: UDP-N-acetylglucosamine 1-carboxyvinyltransferase (EC 2.5.1.7). Genes: murA (GR167_18925, A0A6L8LW63)
  phosphoenolpyruvate + UDP-N-acetyl-alpha-D-glucosamine = UDP-N-acetyl-3-O-(1-carboxyvinyl)-alpha-D-glucosamine + phosphate [RHEA:18681]
Member: UDP-N-acetylmuramate--L-alanine ligase (EC 6.3.2.8). Genes: murC (GR167_10375, A0A6L8LJ71)
  UDP-N-acetyl-alpha-D-muramate + L-alanine + ATP = UDP-N-acetyl-alpha-D-muramoyl-L-alanine + ADP + phosphate + H(+) [RHEA:23372]
Member: UDP-N-acetylmuramoyl-L-alanyl-D-glutamate--2,6-diaminopimelate ligase (EC 6.3.2.13). Genes: murE (GR167_10325, A0A6L8LJ57)
  UDP-N-acetyl-alpha-D-muramoyl-L-alanyl-D-glutamate + meso-2,6-diaminopimelate + ATP = UDP-N-acetyl-alpha-D-muramoyl-L-alanyl-gamma-D-glutamyl-meso-2,6-diaminopimelate + ADP + phosphate + H(+) [RHEA:23676]
Member: peptidoglycan glycosyltransferase (EC 2.4.99.28). Genes: mtgA (GR167_08055, A0A6L8LHH2), pbpC (GR167_09470, A0A6L8LI69), GR167_09545 (A0A6L8LLX1), rodA (GR167_16885, A0A6L8LLX6), GR167_10725 (A0A6L8LRH2)
  [GlcNAc-(1->4)-Mur2Ac(oyl-L-Ala-gamma-D-Glu-L-Lys-D-Ala-D-Ala)](n)-di-trans,octa-cis-undecaprenyl diphosphate + beta-D-GlcNAc-(1->4)-Mur2Ac(oyl-L-Ala-gamma-D-Glu-L-Lys-D-Ala-D-Ala)-di-trans,octa-cis-undecaprenyl diphosphate = [GlcNAc-(1->4)-Mur2Ac(oyl-L-Ala-gamma-D-Glu-L-Lys-D-Ala-D-Ala)](n+1)-di-trans,octa-cis-undecaprenyl diphosphate + di-trans,octa-cis-undecaprenyl diphosphate + H(+) [RHEA:23708]
Member: UDP-N-acetylmuramoyl-tripeptide--D-alanyl-D-alanine ligase (EC 6.3.2.10). Genes: murF (GR167_10330, A0A6L8LIB1)
  D-alanyl-D-alanine + UDP-N-acetyl-alpha-D-muramoyl-L-alanyl-gamma-D-glutamyl-meso-2,6-diaminopimelate + ATP = UDP-N-acetyl-alpha-D-muramoyl-L-alanyl-gamma-D-glutamyl-meso-2,6-diaminopimeloyl-D-alanyl-D-alanine + ADP + phosphate + H(+) [RHEA:28374]
Member: phospho-N-acetylmuramoyl-pentapeptide-transferase (EC 2.7.8.13). Genes: mraY (GR167_10335, A0A6L8LIM4)
  UDP-N-acetyl-alpha-D-muramoyl-L-alanyl-gamma-D-glutamyl-meso-2,6-diaminopimeloyl-D-alanyl-D-alanine + di-trans,octa-cis-undecaprenyl phosphate = di-trans,octa-cis-undecaprenyl diphospho-N-acetyl-alpha-D-muramoyl-L-alanyl-D-glutamyl-meso-2,6-diaminopimeloyl-D-alanyl-D-alanine + UMP [RHEA:28386]
Member: undecaprenyldiphospho-muramoylpentapeptide beta-N-acetylglucosaminyltransferase (EC 2.4.1.227). Genes: murG (GR167_10370, A0A6L8LQ89)
  di-trans,octa-cis-undecaprenyl diphospho-N-acetyl-alpha-D-muramoyl-L-alanyl-D-glutamyl-meso-2,6-diaminopimeloyl-D-alanyl-D-alanine + UDP-N-acetyl-alpha-D-glucosamine = di-trans,octa-cis-undecaprenyl diphospho-[N-acetyl-alpha-D-glucosaminyl-(1->4)]-N-acetyl-alpha-D-muramoyl-L-alanyl-D-glutamyl-meso-2,6-diaminopimeloyl-D-alanyl-D-alanine + UDP + H(+) [RHEA:31227]
Other members. Genes: GR167_07815 (A0A6L8LGG6), GR167_08720 (A0A6L8LK60), murJ (GR167_15070, A0A6L8LKQ7), GR167_15085 (A0A6L8LKR4), GR167_08235 (A0A6L8LL98), GR167_01425 (A0A6L8LLG6), GR167_08735 (A0A6L8LQD8), GR167_10850 (A0A6L8LQJ9)
